Pyruvate fermentation in Alkalibacterium kapii

Class: Fermentation. Proteins placed by automatic annotation (unreviewed entries).

Sub-pathway: formate from pyruvate
Step 1 of 1: formate C-acetyltransferase (EC 2.3.1.54). Genes: pflB (AKA01nite_12300, A0A511ATU4)
  formate + acetyl-CoA = pyruvate + CoA [RHEA:11844]
